One subsystem of EMBL GEMs Anaerococcus pacaensis 9403502, a genome-scale metabolic model of Anaerococcus pacaensis 9403502: 69 reactions and 45 genes.
The model file names no subsystems; reactions are grouped by the subsystem or pathway that their identifiers have in BiGG, VMH, KEGG or MetaCyc, so a group may be only a fragment of its pathway.

1. S-Propane-1,2-diol facilitated transport
   (S)-Propane-1,2-diol [extracellular space] <=> (S)-Propane-1,2-diol [cytosol]

2. Lacaldehyde reductase (S-propane-1,2-diol forming), EC 1.1.1.77
   H+ + L-Lactaldehyde + Nicotinamide adenine dinucleotide - reduced <=> (S)-Propane-1,2-diol + Nicotinamide adenine dinucleotide  (cytosol)
   Genes: WP_019191221.1 or WP_034427868.1

3. N-Acetylneuraminate lyase, EC 4.1.3.3
   N-Acetylneuraminate => N-Acetyl-D-mannosamine + Pyruvate  (cytosol)
   Genes: WP_019191417.1

4. N-acetyl-D-mannosamine kinase, EC 2.7.1.60
   N-Acetyl-D-mannosamine + ATP => N-Acetyl-D-mannosamine 6-phosphate + ADP + H+  (cytosol)
   Genes: WP_019191752.1

5. N-acetylmannosamine 6-phosphate epimerase, EC 5.1.3.9
   N-Acetyl-D-mannosamine 6-phosphate <=> N-Acetyl-D-glucosamine 6-phosphate  (cytosol)
   Genes: WP_019191416.1

6. N-acetylglucosamine-6-phosphate deacetylase, EC 3.5.1.25
   N-Acetyl-D-glucosamine 6-phosphate + H2O => Acetate + D-Glucosamine 6-phosphate  (cytosol)
   Genes: WP_019191242.1

7. Glucosamine-6-phosphate deaminase, EC 3.5.99.6
   D-Glucosamine 6-phosphate + H2O => D-Fructose 6-phosphate + Ammonium  (cytosol)
   Genes: WP_019191288.1

8. D-fructose 6-phosphate phosphatase
   D-Fructose 6-phosphate + H2O => D-Fructose + Phosphate  (cytosol)
   Genes: WP_040237113.1

9. Hexokinase (D-fructose:ATP), EC 2.7.1.4
   ATP + D-Fructose => ADP + D-Fructose 6-phosphate + H+  (cytosol)
   Genes: WP_040237410.1

10. Mannose-6-phosphate isomerase, EC 5.3.1.8
   D-Mannose 6-phosphate <=> D-Fructose 6-phosphate  (cytosol)
   Genes: WP_019192210.1

11. Adenosine hydrolase, EC 3.2.2.8
   Adenosine + H2O => Adenine + D-Ribose  (cytosol)
   Genes: WP_019192262.1

12. Ribokinase, EC 2.7.1.15
   ATP + D-Ribose => ADP + H+ + Alpha-D-Ribose 5-phosphate  (cytosol)
   Genes: WP_019192263.1

13. Ribose 5-phosphate phosphatase
   H2O + Alpha-D-Ribose 5-phosphate => Phosphate + D-Ribose  (cytosol)
   Genes: WP_040237113.1

14. L-fucose isomerase, EC 5.3.1.3
   D Arabinose <=> D-Ribulose  (cytosol)
   Genes: WP_019191571.1 or WP_040237117.1

15. L-arabinose isomerase, EC 5.3.1.4
   L-Arabinose <=> L-Ribulose  (cytosol)

16. L-ribulokinase (L-ribulose), EC 2.7.1.16
   ATP + L-Ribulose => ADP + H+ + L-Ribulose 5-phosphate  (cytosol)
   Genes: WP_019191240.1

17. L-ribulose-phosphate 4-epimerase, EC 5.1.3.4
   L-Ribulose 5-phosphate <=> D-Xylulose 5-phosphate  (cytosol)

18. Cytidine hydrolase, EC 3.2.2.8
   Cytidine + H2O => Cytosine + D-Ribose  (cytosol)
   Genes: WP_019192262.1

19. Deoxyribokinase, EC 2.7.1.15
   ATP + Deoxyribose => 2-Deoxy-D-ribose 5-phosphate + ADP + H+  (cytosol)
   Genes: WP_019192263.1

20. Deoxyribose-phosphate aldolase, EC 4.1.2.4
   2-Deoxy-D-ribose 5-phosphate => Acetaldehyde + Glyceraldehyde 3-phosphate  (cytosol)
   Genes: WP_019191169.1

21. Aldehyde dehydrogenase (acetaldehyde, NAD), EC 1.2.1.5
   Acetaldehyde + H2O + Nicotinamide adenine dinucleotide => Acetate + 2 H+ + Nicotinamide adenine dinucleotide - reduced  (cytosol)
   Genes: WP_034427868.1

22. Tagatose-bisphosphate aldolase, EC 4.1.2.40
   D-Tagatose 1,6-biphosphate <=> Dihydroxyacetone phosphate + Glyceraldehyde 3-phosphate  (cytosol)
   Genes: WP_040237119.1

23. L-fuculose 1-phosphate aldolase, EC 4.1.2.17
   L-Fuculose 1-phosphate <=> Dihydroxyacetone phosphate + L-Lactaldehyde  (cytosol)
   Genes: WP_019191232.1

24. Glycerol-3-phosphate dehydrogenase (NADP), EC 1.1.1.94
   Glycerol 3-phosphate + Nicotinamide adenine dinucleotide phosphate <=> Dihydroxyacetone phosphate + H+ + Nicotinamide adenine dinucleotide phosphate - reduced  (cytosol)
   Genes: WP_019191602.1

25. L-fucose isomerase, EC 5.3.1.3
   L-Fucose <=> L-fuculose  (cytosol)
   Genes: WP_040237117.1

26. L-fuculokinase, EC 2.7.1.51
   ATP + L-fuculose => ADP + L-Fuculose 1-phosphate + H+  (cytosol)

27. Fructose-1-phosphate kinase, EC 2.7.1.56
   ATP + D-Fructose 1-phosphate => ADP + D-Fructose 1,6-bisphosphate + H+  (cytosol)
   Genes: WP_019190873.1

28. A-galactosidase (melibiose), EC 3.2.1.22
   H2O + Melibiose => D-Galactose + D-Glucose  (cytosol)
   Genes: WP_019190950.1

29. Galactokinase, EC 2.7.1.6
   ATP + D-Galactose <=> ADP + Alpha-D-Galactose 1-phosphate + H+  (cytosol)

30. UDPglucose--hexose-1-phosphate uridylyltransferase, EC 2.7.7.12
   Alpha-D-Galactose 1-phosphate + UDPglucose <=> D-Glucose 1-phosphate + UDPgalactose  (cytosol)

31. Maltodextrin phosphorylase (maltopentaose), EC 2.4.1.1
   Maltopentaose + Phosphate <=> D-Glucose 1-phosphate + Maltotetraose  (cytosol)
   Genes: WP_019190917.1

32. Maltodextrin phosphorylase (maltohexaose), EC 2.4.1.1
   Maltohexaose + Phosphate <=> D-Glucose 1-phosphate + Maltopentaose  (cytosol)
   Genes: WP_019190917.1

33. Maltodextrin phosphorylase (maltoheptaose), EC 2.4.1.1
   Maltoheptaose + Phosphate <=> D-Glucose 1-phosphate + Maltohexaose  (cytosol)
   Genes: WP_019190917.1

34. Phosphoglucomutase, EC 5.4.2.5
   D-Glucose 1-phosphate <=> D-Glucose 6-phosphate  (cytosol)
   Genes: WP_019192123.1

35. Amylomaltase (maltohexaose), EC 2.4.1.25
   Maltose + Maltohexaose => D-Glucose + Maltoheptaose  (cytosol)
   Genes: WP_019190918.1

36. Maltodextrin glucosidase (maltoheptaose), EC 3.2.1.20
   H2O + Maltoheptaose => D-Glucose + Maltohexaose  (cytosol)
   Genes: WP_019190950.1

37. Maltodextrin glucosidase (maltohexaose), EC 3.2.1.20
   H2O + Maltohexaose => D-Glucose + Maltopentaose  (cytosol)
   Genes: WP_019190950.1

38. Amylomaltase (maltopentaose), EC 2.4.1.25
   Maltose + Maltopentaose => D-Glucose + Maltohexaose  (cytosol)
   Genes: WP_019190918.1

39. Maltodextrin glucosidase (maltopentaose), EC 3.2.1.74
   H2O + Maltopentaose => D-Glucose + Maltotetraose  (cytosol)
   Genes: WP_019190950.1

40. Amylomaltase (maltotetraose), EC 2.4.1.25
   Maltose + Maltotetraose => D-Glucose + Maltopentaose  (cytosol)
   Genes: WP_019190918.1

41. Maltodextrin glucosidase (maltotetraose)
   H2O + Maltotetraose => D-Glucose + Maltotriose  (cytosol)
   Genes: WP_019190950.1

42. Amylomaltase (maltotriose), EC 2.4.1.25
   Maltose + Maltotriose => D-Glucose + Maltotetraose  (cytosol)
   Genes: WP_019190918.1

43. Maltodextrin glucosidase (maltotriose), EC 3.2.1.20
   H2O + Maltotriose => D-Glucose + Maltose  (cytosol)
   Genes: WP_019190950.1

44. Maltose trehalose isomerase, EC 5.4.99.16
   Trehalose <=> Maltose  (cytosol)

45. UDPglucose 4-epimerase, EC 5.1.3.2
   UDPglucose <=> UDPgalactose  (cytosol)
   Genes: WP_019191048.1

46. Glucuronate isomerase (D-glucuronate), EC 5.3.1.12
   D-Glucuronate <=> D-Fructuronate  (cytosol)
   Genes: WP_019192301.1

47. Mannonate oxidoreductase, EC 1.1.1.57
   D-Mannonate + Nicotinamide adenine dinucleotide <=> D-Fructuronate + H+ + Nicotinamide adenine dinucleotide - reduced  (cytosol)
   Genes: WP_040237437.1

48. Glucuronate isomerase (D-galacturonate), EC 5.3.1.12
   D-Galacturonate <=> D-Tagaturonate  (cytosol)
   Genes: WP_019192301.1

49. Hydroxypyruvate reductase (NADH), EC 1.1.1.81
   H+ + Hydroxypyruvate + Nicotinamide adenine dinucleotide - reduced => (R)-Glycerate + Nicotinamide adenine dinucleotide  (cytosol)
   Genes: WP_019191824.1

50. Ketoinositol reductase
   Myo-Inositol + Nicotinamide adenine dinucleotide phosphate <=> H+ + Nicotinamide adenine dinucleotide phosphate - reduced + 2-Inosose  (cytosol)
   Genes: WP_019192141.1

51. D-mannonate hydrolyase, EC 4.2.1.8
   D-Mannonate => 2-Dehydro-3-deoxy-D-gluconate + H2O  (cytosol)
   Genes: WP_019192298.1

52. 2-dehydro-3-deoxygluconokinase, EC 2.7.1.45
   2-Dehydro-3-deoxy-D-gluconate + ATP => 2-Dehydro-3-deoxy-D-gluconate 6-phosphate + ADP + H+  (cytosol)
   Genes: WP_019192303.1

53. Phosphofructokinase, EC 2.7.1.56
   ATP + D-Tagatose 6-phosphate => ADP + H+ + D-Tagatose 1,6-biphosphate  (cytosol)
   Genes: WP_019191222.1 or WP_019191241.1 or WP_019192423.1

54. Phosphomannomutase, EC 5.4.2.8
   D-Mannose 1-phosphate <=> D-Mannose 6-phosphate  (cytosol)
   Genes: WP_040237227.1

55. Mannose 6-phosphate phosphatase
   H2O + D-Mannose 6-phosphate => D-Mannose + Phosphate  (cytosol)
   Genes: WP_040237113.1

56. Hexokinase (D-mannose:ATP), EC 2.7.1.7
   ATP + D-Mannose => ADP + H+ + D-Mannose 6-phosphate  (cytosol)

57. Pyruvate synthase
   2-Oxobutanoate + Coenzyme A + Ferredoxin (oxidized form 4:2) <=> CO2 + H+ + Propanoyl-CoA + Ferredoxin (reduced form 4:2)  (cytosol)
   Genes: WP_019192564.1 and WP_019192566.1 and WP_019192567.1 and WP_040237498.1

58. 4-methyl-2-oxopentaoate dehydrogenase (ferredoxin)
   4-Methyl-2-oxopentanoate + Coenzyme A + Ferredoxin (oxidized form 4:2) <=> CO2 + H+ + Isovaleryl-CoA + Ferredoxin (reduced form 4:2)  (cytosol)
   Genes: WP_019192564.1 and WP_019192566.1 and WP_019192567.1 and WP_040237498.1

59. 3-methyl-2-oxobutanoate dehydrogenase (ferredoxin)
   3-Methyl-2-oxobutanoate + Coenzyme A + Ferredoxin (oxidized form 4:2) <=> CO2 + H+ + Isobutyryl-CoA + Ferredoxin (reduced form 4:2)  (cytosol)
   Genes: WP_019192564.1 and WP_019192566.1 and WP_019192567.1 and WP_040237498.1

60. 3-methyl-2-oxopentanoate dehydrogenase (ferredoxin)
   (S)-3-Methyl-2-oxopentanoate + Coenzyme A + Ferredoxin (oxidized form 4:2) <=> CO2 + H+ + 2-Methylbutanoyl-CoA + Ferredoxin (reduced form 4:2)  (cytosol)
   Genes: WP_019192564.1 and WP_019192566.1 and WP_019192567.1 and WP_040237498.1

61. 3-oxoacid CoA-transferase (Succinyl-CoA: 3-methylbutanoate)
   Succinyl-CoA + 3-Methylbutanoic acid <=> Succinate + Isovaleryl-CoA  (cytosol)
   Genes: WP_019192550.1 or WP_040237496.1

62. Propanoyl-CoA: succinate CoA-transferase, EC 2.8.3.1
   Propanoyl-CoA + Succinate => Propionate (n-C3:0) + Succinyl-CoA  (cytosol)
   Genes: WP_040237496.1

63. Acetate-CoA ligase (ADP-forming), EC 6.2.1.13
   ATP + Coenzyme A + Propionate (n-C3:0) => ADP + Phosphate + Propanoyl-CoA  (cytosol)

64. Phosphate acetyltransferase, EC 2.3.1.8
   Phosphate + Propanoyl-CoA => Coenzyme A + Propanoyl phosphate  (cytosol)
   Genes: WP_019191349.1

65. Propionate kinase, EC 2.7.2.15
   ADP + Propanoyl phosphate <=> ATP + Propionate (n-C3:0)  (cytosol)
   Genes: WP_040237468.1

66. Trehalose-6-phosphate hydrolase, EC 3.2.1.93
   H2O + Alpha,alpha'-Trehalose 6-phosphate => D-Glucose 6-phosphate + D-Glucose  (cytosol)
   Genes: WP_019190847.1

67. Uridine hydrolase, EC 3.2.2.3
   H2O + Uridine => D-Ribose + Uracil  (cytosol)
   Genes: WP_019192262.1

68. Glycerol-3-phosphatase, EC 3.1.3.21
   Glycerol 3-phosphate + H2O => Glycerol + Phosphate  (cytosol)
   Genes: WP_040237113.1

69. Glycerol kinase, EC 2.7.1.30
   ATP + Glycerol => ADP + Glycerol 3-phosphate + H+  (cytosol)
   Genes: WP_019190957.1

Genes: WP_019191417.1, WP_019192262.1, WP_019191242.1, WP_034427868.1, WP_019190918.1, WP_019191416.1, WP_019191752.1, WP_019191571.1, WP_040237117.1, WP_019192303.1, WP_019192263.1, WP_019191169.1, WP_040237113.1, WP_019191232.1, WP_019190873.1, WP_019191602.1, WP_019191288.1, WP_019190950.1, WP_019190957.1, WP_019192301.1, WP_040237410.1, WP_019191824.1, WP_019192141.1, WP_019191221.1, WP_019192210.1, WP_040237437.1, WP_019190917.1, WP_019192298.1, WP_019192550.1, WP_040237496.1, WP_019191222.1, WP_019191241.1, WP_019192423.1, WP_019192123.1, WP_040237227.1, WP_019192564.1, WP_019192566.1, WP_019192567.1, WP_040237498.1, WP_040237468.1, WP_019191349.1, WP_019191240.1, WP_040237119.1, WP_019190847.1, WP_019191048.1

Subsystem: Alternate Carbon Metabolism